Pathway: Carbon fixation pathways in prokaryotes - Mycobacterium dioxanotrophicus
KEGG pathway mdx00720
Organism: Mycobacterium dioxanotrophicus (Prokaryotes > Bacteria > Actinomycetota > Mycobacterium)
Genes are placed on KEGG's reference pathway by orthology. The organism may not use every step.
Class: Metabolism > Energy metabolism

Carbon fixation is an important pathway for autotrophs living in various environments. Plants and cyanobacteria fix CO2 as organic compounds using solar energy mainly by the reductive pentose phosphate cycle (also called Calvin cycle, Calvin-Benson cycle, or Calvin-Benson-Bassham cycle). There are, at least, five additional carbon fixation pathways known to exist in autotrophic bacteria and archaea, which differ in reducing compounds, energy source, and oxygen sensitivity of enzymes. (i) The reductive citric acid cycle (Arnon-Buchanan cycle) is found in microaerophiles and anaerobes, such as green sulfur bacteria. In one complete turn of this cycle, four molecules of CO2 are fixed by the enzymes that are sensitive to oxygen, resulting in the production of one molecule of oxaloacetate, which is itself an intermediate of the cycle. (ii) The reductive acetyl-CoA pathway (Wood-Ljungdahl pathway) is found in strictly anaerobic bacteria and archaea (Proteobacteria, Planctomycetes, Spirochaetes, and Euryarchaeota), some of which are methane-forming. A bifunctional enzyme, carbon monoxide dehydrogenase/acetyl-CoA synthase, catalyzes the reactions from CO2 to CO and from CO2 to a methyl group, and then to generate acetyl-CoA. (iii) The 3-hydroxypropionate bicycle is found in some green non-sulphur bacteria of the family Chloroflexaceae. In one complete turn of this bicycle, three molecules of bicarbonate are converted into one molecule of pyruvate. In addition, this bicycle provides the secondary benefit of useful intermediates for biosynthesis: acetyl-CoA, glyoxylate, and succinyl-CoA. (iv) The hydroxypropionate-hydroxybutyrate cycle is found in aerobic Crenarchaeota, Acidianus, Metallosphaera, and Sulfolobales. Some of the intermediates and the carboxylation reactions are the same as in the 3-hydroxypropionate bicycle. One complete turn of this cycle generates two molecules of acetyl-CoA, one of which is reutilized in the the cycle and the other is removed for cell material biosynthesis. (v) The dicarboxylate-hydroxybutyrate cycle was named after its intermediates: succinate (a kind of dicarboxylate) and hydroxybutyrate. This cycle has been found only in Ignicoccus hospitals, a strictly anaerobic hyperthermophilic archaea. Recent genome study suggests that this cycle may exist in Desulfurococcales (to which Ignicoccus belongs) and Thermoproteales (a taxon close to the origin of archaea). The first half of the cycle, from acetyl-CoA to succinate-CoA, corresponds to the reductive citric acid cycle and the latter half of the cycle, from succinate-CoA to two molecules of acetyl-CoA, corresponds to the hydroxypropionate-hydroxybutyrate cycle.

## Phosphate acetyltransferase-acetate kinase pathway, acetyl-CoA => acetate (module M00579, complete in this genome)
1) Acetyl-CoA <=> Acetyl phosphate. Acetyl-CoA + Orthophosphate <=> CoA + Acetyl phosphate (R00230, EC 2.3.1.8). Catalysed by phosphate acetyltransferase: BTO20_32065.
2) Acetyl phosphate <=> Acetate. ATP + Acetate <=> ADP + Acetyl phosphate (R00315, EC 2.7.2.1). Catalysed by acetate kinase: BTO20_32060.

## Reductive citrate cycle (Arnon-Buchanan cycle) (module M00173, partly present)
1) Acetyl-CoA => Pyruvate. 2 Reduced ferredoxin + Acetyl-CoA + CO2 + 2 H+ <=> 2 Oxidized ferredoxin + Pyruvate + CoA (R01196, EC 1.2.7.11). Catalysed by 2-oxoglutarate/2-oxoacid ferredoxin oxidoreductase subunit alpha: BTO20_11875; 2-oxoglutarate/2-oxoacid ferredoxin oxidoreductase subunit beta: BTO20_11880.
2) Pyruvate => Phosphoenolpyruvate. Reaction R00199 or R00206. No gene is listed for this step.
3) Phosphoenolpyruvate => Oxaloacetate. Orthophosphate + Oxaloacetate <=> H2O + Phosphoenolpyruvate + CO2 (R00345, EC 4.1.1.31). Catalysed by phosphoenolpyruvate carboxylase: BTO20_18515.
  Alternative to steps 2-3: Pyruvate => Oxaloacetate. ATP + Pyruvate + HCO3- <=> ADP + Orthophosphate + Oxaloacetate (R00344, EC 6.4.1.1). Catalysed by pyruvate carboxylase: BTO20_23285.
4) Oxaloacetate => (S)-Malate. Reaction R00342. No gene is listed for this step.
5) (S)-Malate <=> Fumarate. (S)-Malate <=> Fumarate + H2O (R01082, EC 4.2.1.2). Catalysed by fumarate hydratase, class I: BTO20_19135; fumarate hydratase, class II: aspA (BTO20_08290).
6) Fumarate <=> Succinate. Quinone + Succinate <=> Hydroquinone + Fumarate (R02164, EC 1.3.5.1). Catalysed by succinate dehydrogenase flavoprotein subunit: BTO20_26955, BTO20_33325, BTO20_34400, BTO20_21750; succinate dehydrogenase iron-sulfur subunit: BTO20_26960, BTO20_34405, BTO20_21755; succinate dehydrogenase cytochrome b subunit: BTO20_26945, BTO20_21740; succinate dehydrogenase membrane anchor subunit: BTO20_26950, BTO20_21745; succinate dehydrogenase flavoprotein subunit: BTO20_29445; succinate dehydrogenase iron-sulfur subunit: BTO20_29450; succinate dehydrogenase subunit C: BTO20_29455; succinate dehydrogenase subunit D: BTO20_29460.
7) Succinate => Succinyl-CoA. ATP + Succinate + CoA <=> ADP + Orthophosphate + Succinyl-CoA (R00405, EC 6.2.1.5). Catalysed by succinyl-CoA synthetase alpha subunit: BTO20_28945; succinyl-CoA synthetase beta subunit: BTO20_28950.
8) Succinyl-CoA => 2-Oxoglutarate. 2 Reduced ferredoxin + Succinyl-CoA + CO2 + 2 H+ <=> 2 Oxidized ferredoxin + 2-Oxoglutarate + CoA (R01197, EC 1.2.7.11, 1.2.7.3). Catalysed by 2-oxoglutarate/2-oxoacid ferredoxin oxidoreductase subunit alpha: BTO20_11875; 2-oxoglutarate/2-oxoacid ferredoxin oxidoreductase subunit beta: BTO20_11880.
9) 2-Oxoglutarate => Isocitrate. Isocitrate + NADP+ <=> 2-Oxoglutarate + CO2 + NADPH + H+ (R00267, EC 1.1.1.42). Catalysed by isocitrate dehydrogenase: BTO20_36070, BTO20_27085.
10) Isocitrate => cis-Aconitate. Isocitrate <=> cis-Aconitate + H2O (R01900, EC 4.2.1.3). Catalysed by aconitate hydratase: acnA (BTO20_18355), BTO20_12790.
11) cis-Aconitate => Citrate. Citrate <=> cis-Aconitate + H2O (R01325, EC 4.2.1.3). Catalysed by aconitate hydratase: acnA, BTO20_12790.
12) Citrate => (3S)-Citryl-CoA. Reaction R01322. No gene is listed for this step.
13) (3S)-Citryl-CoA => Oxaloacetate + Acetyl-CoA. Reaction R00354. No gene is listed for this step.

## Further reactions
  Acetyl-CoA => Malonyl-CoA. ATP + Acetyl-CoA + HCO3- <=> ADP + Orthophosphate + Malonyl-CoA (R00742, EC 6.4.1.2). Catalysed by acetyl-CoA carboxylase biotin carboxyl carrier protein: BTO20_25595.
  (S)-Methylmalonyl-CoA => (R)-Methylmalonyl-CoA. (R)-Methylmalonyl-CoA <=> (S)-Methylmalonyl-CoA (R02765, EC 5.1.99.1). Catalysed by methylmalonyl-CoA/ethylmalonyl-CoA epimerase: BTO20_09945.
  (R)-Methylmalonyl-CoA <=> Succinyl-CoA (R00833, EC 5.4.99.2). Catalysed by methylmalonyl-CoA mutase: BTO20_18270, BTO20_18275; methylmalonyl-CoA mutase, N-terminal domain: BTO20_10275; methylmalonyl-CoA mutase, C-terminal domain: BTO20_10280.
  2-Methylfumaryl-CoA <=> 3-Methylfumaryl-CoA (R09283, EC 5.4.1.3). Catalysed by 2-methylfumaryl-CoA isomerase: BTO20_23015.
  3-Methylfumaryl-CoA => (3S)-Citramalyl-CoA. 3-Methylfumaryl-CoA + H2O <=> (3S)-Citramalyl-CoA (R09282, EC 4.2.1.153). Catalysed by 3-methylfumaryl-CoA hydratase: BTO20_25345.
  4-Hydroxybutyryl-CoA => Crotonoyl-CoA. 4-Hydroxybutyryl-CoA <=> Crotonoyl-CoA + H2O (R10782, EC 4.2.1.120). Catalysed by 4-hydroxybutyryl-CoA dehydratase / vinylacetyl-CoA-Delta-isomerase: BTO20_21570.
  Acetoacetyl-CoA => Acetyl-CoA. 2 Acetyl-CoA <=> CoA + Acetoacetyl-CoA (R00238, EC 2.3.1.9). Catalysed by acetyl-CoA C-acetyltransferase: BTO20_09950, BTO20_31125, BTO20_31400, BTO20_28920, BTO20_24250, BTO20_29305, BTO20_38170, BTO20_15660, BTO20_34135, BTO20_30105, BTO20_34595, BTO20_25765, BTO20_04610, BTO20_08135.
  10-Formyltetrahydrofolate => 5,10-Methenyltetrahydrofolate. 5,10-Methenyltetrahydrofolate + H2O <=> 10-Formyltetrahydrofolate + H+ (R01655, EC 3.5.4.9). Catalysed by methylenetetrahydrofolate dehydrogenase (NADP+) / methenyltetrahydrofolate cyclohydrolase: BTO20_27125.
  5,10-Methenyltetrahydrofolate => 5,10-Methylenetetrahydrofolate. 5,10-Methylenetetrahydrofolate + NADP+ <=> 5,10-Methenyltetrahydrofolate + NADPH (R01220, EC 1.5.1.5). Catalysed by methylenetetrahydrofolate dehydrogenase (NADP+) / methenyltetrahydrofolate cyclohydrolase: BTO20_27125.
  5,10-Methylenetetrahydrofolate => 5-Methyltetrahydrofolate. 5-Methyltetrahydrofolate + NAD+ <=> 5,10-Methylenetetrahydrofolate + NADH + H+ (R07168, EC 1.5.1.54). Catalysed by methylenetetrahydrofolate reductase (NADH): BTO20_00815.
  Acetate => Acetyl-CoA. ATP + Acetate + CoA <=> AMP + Diphosphate + Acetyl-CoA (R00235, EC 6.2.1.1). Catalysed by acetyl-CoA synthetase: BTO20_28265, BTO20_03680, BTO20_29550.

## Modules complete in this genome
  Phosphate acetyltransferase-acetate kinase pathway, acetyl-CoA => acetate (M00579)
